Fatty Acid Metabolism in Idiomarina sediminum DSM 21906
Subsystem of EMBL GEMs Idiomarina sediminum DSM 21906, a genome-scale metabolic model of Idiomarina sediminum DSM 21906. It holds 6 reactions and 6 genes.
The model file names no subsystems; reactions are grouped by the subsystem or pathway that their identifiers have in BiGG, VMH, KEGG or MetaCyc, so a group may be only a fragment of its pathway.

reaction | equation | compartment | EC | gene rule | PMID
Palmitoyl CoA desaturase  n C160CoA   n C161CoA | H+ + NADPH + O2 + Palmitoyl-CoA (n-C16:0CoA) => 2 H2O + Hexadecenoyl-CoA (n-C16:1CoA) + NADP+ | cytosol | 1.14.19.1 | WP_026861375.1 | -
Stearoyl CoA desaturase  n C180CoA   n C181CoA | H+ + NADPH + O2 + Stearoyl-CoA (n-C18:0CoA) => 2 H2O + NADP+ + Octadecenoyl-CoA (n-C18:1CoA) | cytosol | 1.14.19.1 | WP_026861375.1 | -
Fatty acid oxidation (tetradecanoate) | ATP + 7 CoA + 6 FAD + 6 H2O + 6 NAD+ + Tetradecanoate (n-C14:0) => 7 Acetyl-CoA + AMP + 6 FADH2 + 6 H+ + 6 NADH + Diphosphate | cytosol | - | WP_026860320.1 and WP_026861179.1 and WP_026861180.1 and WP_026861950.1 | -
Fatty acid oxidation (n-C16:0) | ATP + 8 CoA + 7 FAD + 7 H2O + Hexadecanoate (n-C16:0) + 7 NAD+ => 8 Acetyl-CoA + AMP + 7 FADH2 + 7 H+ + 7 NADH + Diphosphate | cytosol | - | WP_026860320.1 and WP_026861179.1 and WP_026861180.1 and WP_026861950.1 | -
Fatty acid oxidation (octadecanoate) | ATP + 9 CoA + 8 FAD + 8 H2O + 8 NAD+ + Octadecanoate (n-C18:0) => 9 Acetyl-CoA + AMP + 8 FADH2 + 8 H+ + 8 NADH + Diphosphate | cytosol | - | WP_026860320.1 and WP_026861179.1 and WP_026861180.1 and WP_026861950.1 | -
PLCD | H2O + Phosphatidyl 1D myo inositol => 1,2-Diacyl-sn-glycerol (dihexadecanoyl, n-C16:0) + H+ + 1D-myo-Inositol 1-phosphate | cytosol | - | WP_026861165.1 | -

Genes: WP_026861375.1, WP_026860320.1, WP_026861179.1, WP_026861180.1, WP_026861950.1, WP_026861165.1